L-threonine biosynthesis in Brachyspira pilosicoli P43/6/78

Class: Amino-acid biosynthesis. Proteins placed by automatic annotation (unreviewed entries).

Sub-pathway: L-threonine from L-aspartate
Step 1 of 5: aspartate kinase (EC 2.7.2.4). Genes: BPP43_10370 (A0A3B6VND6)
  L-aspartate + ATP = 4-phospho-L-aspartate + ADP [RHEA:23776]
Step 2 of 5: aspartate-semialdehyde dehydrogenase (EC 1.2.1.11). Genes: asd (BPP43_09265, A0A3B6VME2)
  L-aspartate 4-semialdehyde + phosphate + NADP(+) = 4-phospho-L-aspartate + NADPH + H(+) [RHEA:24284]
Step 3 of 5: homoserine dehydrogenase (EC 1.1.1.3). Genes: BPP43_02795 (A0A3B6VIV4)
  L-homoserine + NADP(+) = L-aspartate 4-semialdehyde + NADPH + H(+) [RHEA:15761]
Step 4 of 5: homoserine kinase (EC 2.7.1.39). Genes: thrB (BPP43_01790, A0A3B6VIE4)
  L-homoserine + ATP = O-phospho-L-homoserine + ADP + H(+) [RHEA:13985]
Step 5 of 5: threonine synthase (EC 4.2.3.1). Genes: BPP43_01785 (A0A3B6VSL5)
  O-phospho-L-homoserine + H2O = L-threonine + phosphate [RHEA:10840]
